BMP7
Organism: Ovis aries

Receptors in cell-cell communication lists:
ACVR1: listed by ConnectomeDB2025; inferred from the human pair; PMID 11282024, 8006002, 9748228, 32897189, 33827919
ACVR2A (Activin receptor type-2A): listed by ConnectomeDB2025; inferred from the human pair; PMID 12667445, 19735544, 7790373, 9748228
ACVR2B: listed by ConnectomeDB2025; inferred from the human pair; PMID 19735544, 9748228
BMPR1A: listed by ConnectomeDB2025; inferred from the human pair; PMID 8006002, 8605097
BMPR1B: listed by ConnectomeDB2025; inferred from the human pair; PMID 19735544, 8006002, 8605097
BMPR2: listed by ConnectomeDB2025; inferred from the human pair; PMID 35643319, 7791754
ENG: listed by ConnectomeDB2025; inferred from the human pair; PMID 9872992
HJV: listed by ConnectomeDB2025; inferred from the human pair; PMID 23029472
RGMA: listed by ConnectomeDB2025; inferred from the human pair; PMID 23029472
RGMB: listed by ConnectomeDB2025; inferred from the human pair; PMID 23029472